Cytoskeleton in muscle cells - Vanderwaltozyma polyspora
KEGG pathway vpo04820
Organism: Vanderwaltozyma polyspora (Eukaryotes > Fungi > Ascomycetes > Saccharomycetes)
Projected from a reference pathway through KEGG orthologs, so not all of it need apply to this organism.
Class: Cellular Processes > Cell motility

## Genes
- Kpol_1051p25: hypothetical protein [K10352]
- Kpol_1056p38: hypothetical protein [K10364]
- Kpol_1063p5: hypothetical protein [K10365]
- Kpol_1050p87: hypothetical protein [K01689; EC 4.2.1.11]
- Kpol_260p5: hypothetical protein [K01689; EC 4.2.1.11]
- Kpol_1004p56: hypothetical protein [K01490; EC 3.5.4.6]
- Kpol_1023p68: hypothetical protein [K01490; EC 3.5.4.6]
- Kpol_1027p9: hypothetical protein [K01490; EC 3.5.4.6]
